# Fatty acid degradation - Tessaracoccus flavescens
KEGG pathway tfa00071
Organism: Tessaracoccus flavescens (Prokaryotes > Bacteria > Actinomycetota > Tessaracoccus)
Genes are placed on KEGG's reference pathway by orthology. The organism may not use every step.
Class: Metabolism > Lipid metabolism

## Reactions
* Palmitoyl-CoA => trans-Hexadec-2-enoyl-CoA. Palmitoyl-CoA + FAD <=> trans-Hexadec-2-enoyl-CoA + FADH2 (R01279, EC 1.3.3.6). Catalysed by acyl-CoA oxidase: BW733_04305.
* Tetradecanoyl-CoA => trans-Tetradec-2-enoyl-CoA. Tetradecanoyl-CoA + FAD <=> trans-Tetradec-2-enoyl-CoA + FADH2 (R03990, EC 1.3.3.6). Catalysed by acyl-CoA oxidase: BW733_04305.
* Lauroyl-CoA => 2-trans-Dodecenoyl-CoA. Lauroyl-CoA + FAD <=> 2-trans-Dodecenoyl-CoA + FADH2 (R03857, EC 1.3.3.6). Catalysed by acyl-CoA oxidase: BW733_04305.
* Decanoyl-CoA => trans-Dec-2-enoyl-CoA. Decanoyl-CoA + FAD <=> trans-Dec-2-enoyl-CoA + FADH2 (R04754, EC 1.3.3.6). Catalysed by acyl-CoA oxidase: BW733_04305.
* Octanoyl-CoA => trans-Oct-2-enoyl-CoA. Octanoyl-CoA + FAD <=> trans-Oct-2-enoyl-CoA + FADH2 (R03777, EC 1.3.3.6). Catalysed by acyl-CoA oxidase: BW733_04305.
* Hexanoyl-CoA => trans-Hex-2-enoyl-CoA. Hexanoyl-CoA + FAD <=> trans-Hex-2-enoyl-CoA + FADH2 (R04751, EC 1.3.3.6). Catalysed by acyl-CoA oxidase: BW733_04305.
* 3-Oxohexanoyl-CoA <=> Butanoyl-CoA + Acetyl-CoA. Acetyl-CoA + Butanoyl-CoA <=> CoA + 3-Oxohexanoyl-CoA (R01177, EC 2.3.1.9). Catalysed by acetyl-CoA C-acetyltransferase: BW733_04295.
* Butanoyl-CoA => Crotonoyl-CoA. Butanoyl-CoA + FAD <=> FADH2 + Crotonoyl-CoA (R01175, EC 1.3.3.6). Catalysed by acyl-CoA oxidase: BW733_04305.
* Acetoacetyl-CoA <=> Acetyl-CoA. 2 Acetyl-CoA <=> CoA + Acetoacetyl-CoA (R00238, EC 2.3.1.9). Catalysed by acetyl-CoA C-acetyltransferase: BW733_04295.
* Hexadecanoic acid <=> Palmitoyl-CoA. ATP + Hexadecanoic acid + CoA <=> AMP + Palmitoyl-CoA + Diphosphate (R01280, EC 6.2.1.3). Catalysed by long-chain-fatty-acid---CoA ligase: BW733_09295, BW733_14015, BW733_06795.
* Oxidized rubredoxin => Reduced rubredoxin. 2 Reduced rubredoxin + NAD+ + H+ <=> 2 Oxidized rubredoxin + NADH (R02000, EC 1.18.1.3). Catalysed by 3-phenylpropionate/trans-cinnamate dioxygenase ferredoxin reductase component: BW733_11635.

## Modules complete in this genome
* beta-Oxidation, acyl-CoA synthesis (M00086)
